Organism: Actinoplanes digitatis. Proteins placed by automatic annotation (unreviewed entries).

Sub-pathway: D-ribose 5-phosphate from beta-D-ribopyranose
Step 2 of 2: ribokinase (EC 2.7.1.15). Genes: rbsK (BJ971_000785, A0A7W7HT32)
  D-ribose + ATP = D-ribose 5-phosphate + ADP + H(+) [RHEA:13697]

Pathway: D-ribose degradation (carbohydrate metabolism) in Actinoplanes digitatis.
